RNA biosynthesis > transcriptional regulation > WRKY transcription factor activity
Populus trichocarpa, MapMan bin assignment (PLAZA 5.0)

Identifier: 15.5.22
Parent bin: RNA biosynthesis > transcriptional regulation
Child terms with annotated genes: RNA biosynthesis > transcriptional regulation > WRKY transcription factor activity > transcription factor (WRKY) (98); RNA biosynthesis > transcriptional regulation > WRKY transcription factor activity > WRKY-regulatory transcriptional co-factor (VQ) (10)

RNA biosynthesis > transcriptional regulation > WRKY transcription factor activity > transcription factor (WRKY) (98):
LOC18094260 LOC18094278 LOC18094445 LOC18094503 LOC18095297 LOC18098987 LOC18099553 LOC18100011 LOC18100250 LOC18100572 LOC18100707 LOC18102923 LOC18103574 LOC18104849 LOC18105082 LOC18105351 LOC18105808 LOC18106446 LOC18107219 LOC18111206 LOC7454934 LOC7455239 LOC7455426 LOC7456246 LOC7456278
LOC7457138 LOC7457359 LOC7457362 LOC7457389 LOC7458300 LOC7460408 LOC7460462 LOC7460715 LOC7460721 LOC7461343 LOC7462063 LOC7462238 LOC7462595 LOC7463030 LOC7463139 LOC7463819 LOC7464645 LOC7464719 LOC7465288 LOC7465416 LOC7465417 LOC7465520 LOC7465650 LOC7468350 LOC7468734
LOC7468810 LOC7471719 LOC7472684 LOC7472714 LOC7476235 LOC7476323 LOC7476889 LOC7477140 LOC7479058 LOC7479993 LOC7481414 LOC7481448 LOC7481552 LOC7482455 LOC7482601 LOC7483236 LOC7483622 LOC7483802 LOC7484051 LOC7484630 LOC7485085 LOC7485216 LOC7485489 LOC7485838 LOC7485889
LOC7486341 LOC7486692 LOC7486840 LOC7487679 LOC7489108 LOC7489150 LOC7489444 LOC7490757 LOC7492733 LOC7492767 LOC7492890 LOC7493230 LOC7493246 LOC7495207 LOC7495997 LOC7496995 LOC7497364 LOC7497365 LOC7497806 LOC7497840 LOC7498148 Potri.002G221600 Potri.019G053900

RNA biosynthesis > transcriptional regulation > WRKY transcription factor activity > WRKY-regulatory transcriptional co-factor (VQ) (10):
LOC18094168 LOC18095574 LOC18096971 LOC18103035 LOC7456791 LOC7460816 LOC7465557 LOC7467177 LOC7486580 Potri.014G006400
